One subsystem of EMBL GEMs Amorphus coralli DSM 19760, a genome-scale metabolic model of Amorphus coralli DSM 19760: 10 reactions and 1 gene.
The model file names no subsystems; reactions are grouped by the subsystem or pathway that their identifiers have in BiGG, VMH, KEGG or MetaCyc, so a group may be only a fragment of its pathway.

- 3 H+ + (S)-Methylmalonyl-CoA + 2 NADPH + Arachidic acid → CO2 + CoA + H2O + 2 NADP+ + Methyl behenic acid in the cytosol. FASm220, encoded by WP_026319193.1.
- 3 H+ + (S)-Methylmalonyl-CoA + 2 NADPH + Methyl behenic acid → CO2 + CoA + H2O + 2 NADP+ + Dimethyl lignoceric acid in the cytosol. FASm240, encoded by WP_026319193.1.
- 3 H+ + (S)-Methylmalonyl-CoA + 2 NADPH + Dimethyl lignoceric acid → CO2 + CoA + H2O + 2 NADP+ + Tri-methyl hexacosanoate in the cytosol. FASm260, encoded by WP_026319193.1.
- 3 H+ + (S)-Methylmalonyl-CoA + 2 NADPH + Tri-methyl hexacosanoate → CO2 + CoA + H2O + 2 NADP+ + Tetra-methyl octacosanoate in the cytosol. FASm280, encoded by WP_026319193.1.
- 2 H+ + 2 Tetra-methyl octacosanoate + Phthiocerol A → 2 H2O + Phthiocerol dimycocerosate A (Mtb) in the cytosol. PDIMAS, no gene assigned.
- 5 L Glutamyl L alanine → L-Alanine + 5-Oxoproline in the cytosol. GGLUCT2, no gene assigned.
- 14 H+ + 2 Malonyl-CoA + 2 (S)-Methylmalonyl-CoA + 10 NADPH + Eicosanoyl-ACP (n-C20:0) → 2 CO2 + 4 CoA + 5 H2O + 10 NADP+ + Phthiocerol precursor bound ACP in the cytosol. PREPTHS, no gene assigned.
- H2O + Phthiocerol precursor bound ACP → Acyl carrier protein + H+ + Phthiocerol precursor in the cytosol. PREPHACPH, no gene assigned.
- H+ + Phthiocerol precursor → CO2 + Phthiodolone in the cytosol. PHTHDLS, no gene assigned.
- S-Adenosyl-L-methionine + NADPH + Phthiodolone → S-Adenosyl-L-homocysteine + NADP+ + Phthiocerol A in the cytosol. PHTHS, no gene assigned.

Subsystem: Membrane Metabolism